Sucrose biosynthesis in Nostoc sphaeroides CCNUC1

Class: Glycan biosynthesis. Proteins placed by automatic annotation (unreviewed entries).

Sub-pathway: sucrose from D-fructose 6-phosphate and UDP-alpha-D-glucose
Step 2 of 2: sucrose-phosphate phosphatase (EC 3.1.3.24). Genes: GXM_02276 (A0A5P8VWT3), GXM_09606 (A0A5P8WI47)
  sucrose 6(F)-phosphate + H2O = sucrose + phosphate [RHEA:19289]
